EMBL GEMs Marinobacter salinus Hb8, a genome-scale metabolic model of Marinobacter salinus Hb8: subsystems with one or two reactions
The model file names no subsystems; reactions are grouped by the subsystem or pathway that their identifiers have in BiGG, VMH, KEGG or MetaCyc, so a group may be only a fragment of its pathway.

- CoA + 3-Oxoadipyl-CoA => Acetyl-CoA + Succinyl-CoA in the cytosol. 3-oxoadipyl-CoA thiolase (EC 2.3.1.174), encoded by WP_070971463.1 or WP_070973379.1 or WP_070973781.1.
Subsystem: Benzoate degradation

- N-Acetyl-D-glucosamine 6-phosphate <=> N-Acetyl-D-glucosamine 1-phosphate in the cytosol. Phosphoacetylglucosamine mutase (EC 5.4.2.3), no gene assigned.
Subsystem: Aminosugars metabolism

- ATP + CoA + Propionate (n-C3:0) => AMP + Propanoyl-CoA + Diphosphate in the cytosol. Acetyl-CoA synthase (propionate) (EC 6.2.1.17), encoded by WP_070966394.1 or WP_070971787.1.
- CoA + NAD+ + (S)-Methylmalonate semialdehyde => CO2 + NADH + Propanoyl-CoA in the cytosol. (S)-Methylmalonate semialdehyde:NAD+ oxidoreductase (CoA-propanoylating) (EC 1.2.1.27), encoded by WP_070964937.1 or WP_070969082.1.
Subsystem: Propanoate metabolism

- ATP + Deoxycytidine => ADP + DCMP + H+ in the cytosol. Deoxycytidine kinase (EC 2.7.1.145, 2.7.1.213, 2.7.1.74), no gene assigned.
Subsystem: Nucleotides and nucleic acids

- Acetamide [extracellular space] <=> Acetamide [cytosol]. Acetamide transport, extracellular, no gene assigned.
Subsystem: Transport of unknown mechanism

- 5-amino-1-(5-phospho-D-ribosyl)imidazole + H2O => 4-Amino-5-hydroxymethyl-2-methylpyrimidine + Glycolaldehyde + 0.5 O2 + Phosphate in the cytosol. 4 amino 5 hydroxymethyl 2 methylpyrimidine synthetase, no gene assigned.
Subsystem: Coenzymes and prosthetic groups

- 5-amino-1-(5-phospho-D-ribosyl)imidazole + CO2 <=> 5-amino-1-(5-phospho-D-ribosyl)imidazole-4-carboxylate + H+ in the cytosol. Phosphoribosylaminoimidazole carboxylase (EC 4.1.1.21), encoded by WP_070965666.1 and WP_070965669.1.
Subsystem: IMP Biosynthesis

- NAD+ + Dihydrolipoamide => H+ + NADH + Lipoamide in the cytosol. Pyruvate dehydrogenase (dihydrolipoamide dehydrogenase) reversible (EC 1.8.1.4), encoded by WP_070967643.1 or WP_070971647.1.
- 2-Oxoglutarate + H+ + Lipoamide <=> CO2 + S Succinyldihydrolipoamide in the cytosol. Oxoglutarate dehydrogenase (lipoamide) (EC 1.2.4.2), encoded by WP_070967647.1.
Subsystem: TCA cycle

- D-Glyceraldehyde + H+ + NADPH => Glycerol + NADP+ in the cytosol. Alcohol dehydrogenase  glycerol  NADP (EC 1.1.1.72), encoded by WP_070969259.1 or WP_070969513.1.
Subsystem: Glycerolipid metabolism

- Formaldehyde + H2O + NAD+ => Formate + 2 H+ + NADH in the cytosol. Aldehyde dehydrogenase  formaldehyde  NAD (EC 1.2.1.46), encoded by WP_070968785.1 or WP_070971439.1.
Subsystem: Redox Metabolism

- H2O + Acetamide => Acetate + Ammonium in the cytosol. Amidase (EC 3.5.1.4), encoded by WP_070971569.1 or WP_070972117.1.
- Choline + NAD+ => Betaine aldehyde + H+ + NADH in the cytosol. Choline dehydrogenase (EC 1.1.1.1), encoded by WP_070964933.1 or WP_070971109.1 or WP_070972240.1.
Subsystem: Other Amino Acid Metabolism

- Betaine aldehyde + H2O + NADP+ => Glycine betaine + 2 H+ + NADPH in the cytosol. Betaine-aldehyde dehydrogenase (EC 1.2.1.8), encoded by WP_070972236.1.
- H2O + Choline sulfate => Choline + H+ + Sulfate in the cytosol. CHOLINE-SULFATASE-RXN (EC 3.1.6.6), no gene assigned.
Subsystem: Alternate Carbon and Nitrogen source, Amines and Polyamines Metabolism

- Choline + FAD => Betaine aldehyde + FADH2 in the cytosol. Choline dehydrogenase  FAD dependent (EC 1.1.99.1), encoded by WP_070967954.1.
Subsystem: Other function

- ATP [cytosol] + H2O [cytosol] + Choline sulfate [periplasm] => ADP [cytosol] + H+ [cytosol] + Phosphate [cytosol] + Choline sulfate [cytosol]. Choline sulfate ABC transporter, encoded by (WP_070969283.1 and WP_070969287.1 and WP_070969292.1) or (WP_070969287.1 and WP_070969290.1 and WP_070969292.1).
- ATP [cytosol] + H2O [cytosol] + Urea [periplasm] => ADP [cytosol] + H+ [cytosol] + Phosphate [cytosol] + Urea [cytosol]. Urea transport via ABC system (periplasm), encoded by WP_070964489.1 and WP_070964495.1 and WP_070964497.1 and WP_070972101.1 and WP_070972107.1.
Subsystem: Transport, ABC system

- ATP + Deoxyadenosine => ADP + DAMP + H+ in the cytosol. Deoxyadenosine kinase (EC 2.7.1.76), no gene assigned.
- ATP + Deoxyguanosine => ADP + DGMP + H+ in the cytosol. Deoxyguanosine kinase (EC 2.7.1.113, 2.7.1.145, 2.7.1.74), no gene assigned.
Subsystem: Purine metabolism

- CTP + H+ + H2O => Ammonium + UTP in the cytosol. DCTP deaminase (EC 3.5.4.13), encoded by WP_070968270.1.
- ITP + Uridine => H+ + IDP + UMP in the cytosol. Uridine kinase (ITP:Uridine) (EC 2.7.1.48), no gene assigned.
Subsystem: Pyrimidine metabolism

- H+ + NADPH + O2 + Palmitoyl-CoA (n-C16:0CoA) => 2 H2O + Hexadecenoyl-CoA (n-C16:1CoA) + NADP+ in the cytosol. Palmitoyl CoA desaturase  n C160CoA   n C161CoA (EC 1.14.19.1), encoded by WP_070964335.1.
Subsystem: Fatty Acid Metabolism

- CoA + 2 H2O + 1,2-Dihydroxy-1,2-dihydrophenylacetyl-CoA => (3S)-3-Hydroxyadipyl-CoA + Acetyl-CoA + H+ + H2 in the cytosol. 1,2-Dihydroxy-1,2-dihydrophenylacetyl-CoA Hydratase/Isomerase/Ketothiolase complex, encoded by (WP_070966701.1 and WP_070971073.1 and WP_070973781.1) or (WP_070973268.1 and WP_070973286.1 and WP_070973781.1).
Subsystem: Phenylacetyl-CoA pathway

- Formate + NAD+ => CO2 + NADH in the cytosol. Formate dehydrogenase (EC 1.2.1.2), encoded by WP_070970993.1 and WP_070972192.1.
Subsystem: Methane metabolism

- CO2 + H+ + Ferredoxin (reduced form 4:2) => Formate + Ferredoxin (oxidized form 4:2) in the cytosol. Formate Dehydrogenase(Ferredoxin dependent), encoded by WP_070967444.1 or WP_070972192.1.
Subsystem: Wood Ljungadhl Pathway

- Methanesulfonate + O2 + Flavin mononucleotide reduced => Formaldehyde + FMN + H+ + H2O + Sulfite in the cytosol. FmnRD dependent monooxygenase  methanesulfonate, no gene assigned.
- 4 H+ + 3 NADPH + Sulfite => 3 H2O + Hydrogen sulfide + 3 NADP+ in the cytosol. Sulfite reductase  NADPH2 (EC 1.8.1.2), encoded by WP_070972766.1.
Subsystem: Phosphate and sulfur

- 2 Fe3+ [extracellular space] + Ubiquinol [cytosol] => 2 Fe2+ [extracellular space] + 2 H+ [extracellular space] + Ubiquinone [cytosol]. Quinon:iron(III) oxidoreductase, no gene assigned.
- 3 H+ [cytosol] + NADH [cytosol] + Ubiquinone [cytosol] => NAD+ [cytosol] + 2 H+ [extracellular space] + Ubiquinol [cytosol]. NADH dehydrogenase, encoded by WP_070967447.1.
Subsystem: Energy Metabolism

- FMN + H+ + NADPH => NADP+ + Flavin mononucleotide reduced in the cytosol. FMN reductase  NADPH dependent, encoded by WP_070971119.1.
Subsystem: Membrane bioenergetics

- H2O + Tryptophanyl-beta-D-glucuronide => D-Glucuronate + H+ + L-Tryptophan in the cytosol. Beta-glucuronidase (tryptophanyl), no gene assigned.
- L-Tryptophan + UDP-D-glucuronate <=> UDP + Tryptophanyl-beta-D-glucuronide in the cytosol. Glucuronosyltransferase (tryptophanyl), no gene assigned.
Subsystem: Galactose metabolism

- Glycolate + O2 => Glyoxylate + Hydrogen peroxide in the cytosol. Glycolate oxidase (EC 1.1.3.15), encoded by WP_070967393.1 or (WP_070973333.1 and WP_070973335.1 and WP_070973337.1).
Subsystem: Glyoxylate and dicarboxylate metabolism

- 2 Reduced glutathione + Hydrogen peroxide => Oxidized glutathione + 2 H2O in the cytosol. Glutathione peridoxase (EC 1.11.1.9), encoded by WP_070966296.1 or WP_070971134.1.
Subsystem: Glutathione metabolism

- CO2 + H2O <=> H+ + Bicarbonate in the cytosol. HCO3 equilibration reaction (EC 4.2.1.1), encoded by WP_070965895.1 (can also be spontaneous).
Subsystem: Butanoate metabolism

- 2-Hydroxyhepta-2-4-dienedioate <=> 2-Oxohept-3-ene-1,7-dioate in the cytosol. 2-hydroxyhepta-2,4-diene-1,7-dioate isomerase, encoded by WP_070964679.1 or WP_070964682.1.
- H2O + 2-Oxohept-3-ene-1,7-dioate => 2,4-Dihydroxyhept-2-enedioate in the cytosol. 2-oxo-hept-3-ene-1,7-dioate hydratase (EC 4.2.1.-), encoded by WP_070964687.1.
Subsystem: Tyrosine metabolism

- Hydroxymethylglutaryl CoA => Acetoacetate + Acetyl-CoA in the cytosol. Hydroxymethylglutaryl-CoA lyase (EC 4.1.3.4), encoded by WP_070968897.1.
Subsystem: Terpenoid backbone biosynthesis

- Potassium [cytosol] + H+ [extracellular space] => H+ [cytosol] + Potassium [extracellular space]. Potassium transport out via proton antiport, encoded by WP_070965061.1 or WP_070965068.1 or WP_070965071.1 or WP_070965073.1 or WP_070965078.1 or WP_070965089.1.
- Nitrite [cytosol] => Nitrite [extracellular space]. Nitrite transport, extracellular, encoded by WP_070964840.1.
Subsystem: Channel-type facilitator

- Menaquinol 8 + 2 Pyruvate + Dihydrolipoyl carrier protein LarG <=> 2 D-Lactate + Menaquinone 8 + Lipoyl carrier protein LarG in the cytosol. Lactate dehydrogenase, no gene assigned.
Subsystem: Anaplerotic Pathway

- GTP + H+ + D-Mannose 1-phosphate => GDP-D-mannose + Diphosphate in the cytosol. Mannose 1 phosphate guanylyltransferase (EC 2.7.7.13), encoded by WP_070973749.1.
Subsystem: Fructose and mannose metabolism

- H+ + H2O + 5-Methylcytosine <=> Ammonium + Thymine in the cytosol. 5-Methylcytosine aminohydrolase (EC 3.5.4.1), encoded by WP_070966453.1.
Subsystem: Nucleotide Metabolism

- 2-C-methyl-D-erythritol 2,4-cyclodiphosphate + H+ => 1-hydroxy-2-methyl-2-(E)-butenyl 4-diphosphate + H2O in the cytosol. 2C-methyl-D-erythritol 2,4 cyclodiphosphate dehydratase, encoded by WP_070967729.1.
Subsystem: Polyprenyl Metabolism

- D-Glucose 6-phosphate => 1D-myo-Inositol 1-phosphate in the cytosol. Myo Inositol 1 phosphate synthase (EC 5.5.1.4), no gene assigned.
Subsystem: Inositol phosphate metabolism

- CoA + NAD+ + Propanal <=> H+ + NADH + Propanoyl-CoA in the cytosol. Methylmalonate-semialdehyde dehydrogenase (propanol) (EC 1.2.1.87), encoded by WP_070964937.1.
Subsystem: 1 2 Propanediol Catabolism

- CoA + Malonate semialdehyde + NAD+ => Acetyl-CoA + CO2 + NADH in the cytosol. Methylmalonate-semialdehyde dehydrogenase (malonic semialdehyde) (EC 1.2.1.27), encoded by WP_070964937.1.
Subsystem: Inositol Metabolism

- H+ + Ammonia <=> Ammonium in the cytosol. Ammomnium proton dissociation, spontaneous (no gene).
Subsystem: Other

- ATP + H2O => ADP + H+ + Phosphate in the cytosol. Nucleoside-triphosphatase (ATP) (EC 3.6.4.9), encoded by WP_070965272.1 or WP_070973209.1 or WP_070973774.1.
- ATP + H2O => ADP + H+ + Phosphate in the cytosol. ATP maintenance requirement (EC 3.6.1.15, 3.6.1.3, 3.6.1.5), spontaneous (no gene).
Subsystem: Biomass and maintenance functions

- H+ + Pyruvate + Lipoamide => CO2 + S-Acetyldihydrolipoamide in the cytosol. Pyruvate dehydrogenase (lipoamide) (EC 1.2.4.1), encoded by WP_070973294.1.
- CoA + S-Acetyldihydrolipoamide <=> Acetyl-CoA + Dihydrolipoamide in the cytosol. Pyruvate dehydrogenase (dihydrolipoamide) reversible (EC 2.3.1.12), encoded by WP_070973296.1.
Subsystem: Gluconeogenesis

- H2 + O2 + Phenylacetyl-CoA => 1,2-Dihydroxy-1,2-dihydrophenylacetyl-CoA in the cytosol. Phenylacetyl-CoA oxygenase/reductase, encoded by WP_070973270.1 and WP_070973272.1 and WP_070973274.1 and WP_070973276.1 and WP_070973278.1.
Subsystem: Phenylalanine metabolism

- ATP + Diphosphate => ADP + Inorganic triphosphate in the cytosol. Polyphosphate kinase, encoded by WP_070972644.1 or WP_070972785.1.
- ATP + Phosphate => ADP + Diphosphate in the cytosol. Polyphosphate kinase, encoded by WP_070972644.1.
Subsystem: Respiration

- ATP + H+ + Sulfate => Adenosine 5'-phosphosulfate + Diphosphate in the cytosol. Sulfate adenylyltransferase (EC 2.7.7.4), encoded by WP_070965372.1 and WP_070965375.1.
Subsystem: Nucleotides

- D-Fructose 6-phosphate + UDPglucose => H+ + Sucrose 6-phosphate + UDP in the cytosol. Sucrose phosphate synthase (EC 2.4.1.14), encoded by WP_070970367.1.
Subsystem: Glycogen and sucrose metabolism

- Pyruvate + L-Serine <=> L-Alanine + Hydroxypyruvate in the cytosol. Serine-pyruvate aminotransferase (EC 2.6.1.51), encoded by WP_070964797.1.
Subsystem: Alanine, aspartate and glutamate metabolism

- H+ + NADPH + Succinyl-CoA <=> CoA + NADP+ + Succinic semialdehyde in the cytosol. Succinyl-coA reductase (NADPH) (EC 1.2.1.76), encoded by WP_070971113.1.
Subsystem: Oxidoreduction of electron transfer metabolites

- ATP [cytosol] + H2O [cytosol] + Succinate [extracellular space] => ADP [cytosol] + H+ [cytosol] + Phosphate [cytosol] + Succinate [cytosol]. Succinate transport via ABC system, encoded by WP_083329274.1.
Subsystem: SUCC transport

- DTDP-L-rhamnose + NADP+ <=> DTDP-4-dehydro-6-deoxy-L-mannose + H+ + NADPH in the cytosol. DTDP-4-dehydrorhamnose reductase (EC 1.1.1.133), encoded by WP_070969883.1.
Subsystem: Lipopolysaccharide biosynthesis

- Hydrogen peroxide + Reduced thioredoxin => 2 H2O + Oxidized thioredoxin in the cytosol. Hydrogen peroxide reductase (thioredoxin) (EC 1.11.1.16), encoded by (WP_012139190.1 and WP_070966501.1) or (WP_070966501.1 and WP_070973778.1).
Subsystem: Cofactor and Prosthetic Group Metabolism

- 2-Oxoglutarate + L-Tryptophan <=> L-Glutamate + Indolepyruvate in the cytosol. Tryptophan transaminase (EC 2.6.1.27), encoded by WP_070969321.1 or WP_070973346.1.
Subsystem: Tryptophan metabolism

- 2 H+ + H2O + Urea => CO2 + 2 Ammonium in the cytosol. Urease (EC 3.5.1.5), encoded by (WP_070964506.1 and WP_070964508.1 and WP_070973483.1) or (WP_070964500.1 and WP_070964506.1 and WP_070964508.1 and WP_070964511.1 and WP_070964514.1 and WP_070964516.1 and WP_070973483.1).
Subsystem: UREA CYCLE